CTP biosynthesis via de novo pathway in Paracoccus aminophilus JCM 7686

Class: Pyrimidine metabolism. Proteins placed by automatic annotation (unreviewed entries).

Sub-pathway: UDP from UMP (UMPK route)
Step 1 of 1: UMP kinase (EC 2.7.4.22). Genes: pyrH (JCM7686_1881, S5XUT0)
  UMP + ATP = UDP + ADP [RHEA:24400]

Sub-pathway: CTP from UDP
Step 2 of 2: CTP synthase (glutamine hydrolyzing) (EC 6.3.4.2). Genes: pyrG (JCM7686_2344, S5XPX5)
  UTP + L-glutamine + ATP + H2O = CTP + L-glutamate + ADP + phosphate + 2 H(+) [RHEA:26426]
  UTP + NH4(+) + ATP = CTP + ADP + phosphate + 2 H(+) [RHEA:16597]
  L-glutamine + H2O = L-glutamate + NH4(+) [RHEA:15889]
